Spermidine biosynthesis in Pandoraea communis

Class: Amine and polyamine biosynthesis. Proteins placed by automatic annotation (unreviewed entries).

Sub-pathway: spermidine from putrescine
Step 1 of 1: spermidine synthase (EC 2.5.1.16). Genes: speE (PCO31111_03094, A0A5E4W6L8)
  S-adenosyl 3-(methylsulfanyl)propylamine + putrescine = S-methyl-5'-thioadenosine + spermidine + H(+) [RHEA:12721]
